One subsystem of AGORA2 Eggerthella lenta Valencia, a genome-scale metabolic model of Eggerthella lenta Valencia, version 2.01: 13 reactions and 20 genes.

1. NAD Kinase, EC 2.7.1.23
   ATP + NAD+ => ADP + H+ + NADP+  (cytosol)
   Genes: Eggerthella_lenta_Valencia.CDS.473_CDS or Eggerthella_lenta_Valencia.CDS.473

2. NAD kinase (dTTP), EC 2.7.1.23
   dTTP + NAD+ => dTDP + H+ + NADP+  (cytosol)
   Genes: Eggerthella_lenta_Valencia.CDS.473 or Eggerthella_lenta_Valencia.CDS.473_CDS

3. nicotinamide-nucleotide adenylyltransferase, EC 2.7.7.1, 2.7.7.18
   ATP + H+ + NMN => NAD+ + Diphosphate  (cytosol)
   Genes: Eggerthella_lenta_Valencia.CDS.1385 or Eggerthella_lenta_Valencia.CDS.1385_CDS

4. NMN phosphatase, EC 3.1.3.2
   ADP + H+ + NMN => ATP + N-Ribosylnicotinamide  (cytosol)
   Genes: Eggerthella_lenta_Valencia.CDS.1514 or Eggerthella_lenta_Valencia.CDS.1514_CDS

5. Purine-Nucleoside Phosphorylase, EC 2.4.2.-, 2.4.2.1
   phosphate + N-Ribosylnicotinamide <=> H+ + Nicotinamide + alpha-D-Ribose 1-phosphate  (cytosol)
   Genes: Eggerthella_lenta_Valencia.CDS.2810 or Eggerthella_lenta_Valencia.CDS.2810_CDS

6. nicotinamidase, EC 3.5.1.19
   H2O + Nicotinamide => Nicotinate + Ammonium  (cytosol)
   Genes: Eggerthella_lenta_Valencia.CDS.3214_CDS or Eggerthella_lenta_Valencia.CDS.1945_CDS or Eggerthella_lenta_Valencia.CDS.1945 or Eggerthella_lenta_Valencia.CDS.3214

7. NAPRTase, EC 2.4.2.11
   H+ + Nicotinate + 5-Phospho-alpha-D-ribose 1-diphosphate => Nicotinate D-ribonucleotide + Diphosphate  (cytosol)
   Genes: Eggerthella_lenta_Valencia.CDS.1611_CDS or Eggerthella_lenta_Valencia.CDS.1611

8. Nicotinate-Nucleotide Adenylyltransferase, EC 2.7.7.1, 2.7.7.18
   ATP + H+ + Nicotinate D-ribonucleotide => Deamino-NAD+ + Diphosphate  (cytosol)
   Genes: (Eggerthella_lenta_Valencia.CDS.1385 or Eggerthella_lenta_Valencia.CDS.1385_CDS) or (Eggerthella_lenta_Valencia.CDS.1385 or Eggerthella_lenta_Valencia.CDS.1385_CDS)

9. NAD synthase (nh3), EC 6.3.1.5, 6.3.5.1
   ATP + Deamino-NAD+ + Ammonium => AMP + H+ + NAD+ + Diphosphate  (cytosol)
   Genes: Eggerthella_lenta_Valencia.CDS.2919 or Eggerthella_lenta_Valencia.CDS.2919_CDS

10. Nicotinate-nucleotide dimethylbenzimidazole phosphoribosyltransferase, EC 2.4.2.21
   5,6-Dimethylbenzimidazole + Nicotinate D-ribonucleotide => N1-(5-Phospho-alpha-D-ribosyl)-5,6-dimethylbenzimidazole + H+ + Nicotinate  (cytosol)

11. nucleotide phosphatase, EC 2.4.2.1
   H+ + Nicotinate + alpha-D-Ribose 1-phosphate <=> Nicotinate D-ribonucleoside + phosphate  (cytosol)
   Genes: Eggerthella_lenta_Valencia.CDS.2810_CDS or Eggerthella_lenta_Valencia.CDS.2810

12. Nicotinate D-Ribonucleotide Phosphohydrolase, EC 3.1.3.-, 3.1.3.5
   H2O + Nicotinate D-ribonucleotide => Nicotinate D-ribonucleoside + phosphate  (cytosol)
   Genes: Eggerthella_lenta_Valencia.CDS.1925_CDS or Eggerthella_lenta_Valencia.CDS.1925

13. Nicotinate-Nucleotide Diphosphorylase (Carboxylating), EC 2.4.2.19
   2 H+ + 5-Phospho-alpha-D-ribose 1-diphosphate + quinolinate(2-) => CO2 + Nicotinate D-ribonucleotide + Diphosphate  (cytosol)
   Genes: Eggerthella_lenta_Valencia.CDS.690_CDS or Eggerthella_lenta_Valencia.CDS.690

Subsystem: NAD metabolism